Galactose metabolism in Trogon melanurus

Class: Carbohydrate metabolism. Proteins placed by automatic annotation (unreviewed entries).

Member: aldose 1-epimerase (EC 5.1.3.3). Genes: Galm (TROMEL_R10342, A0A7L0ERG6)
  alpha-D-glucose = beta-D-glucose [RHEA:10264]
  alpha-D-galactose = beta-D-galactose [RHEA:28675]
Member: UDP-glucose--hexose-1-phosphate uridylyltransferase (EC 2.7.7.12). Genes: Galt (TROMEL_R10311, A0A7L0EHR1)
  alpha-D-galactose 1-phosphate + UDP-alpha-D-glucose = alpha-D-glucose 1-phosphate + UDP-alpha-D-galactose [RHEA:13989]
Member: UDP-glucose 4-epimerase (EC 5.1.3.2); UDP-N-acetylglucosamine 4-epimerase (EC 5.1.3.7). Genes: Gale (TROMEL_R10439, A0A7L0E354)
  UDP-alpha-D-glucose = UDP-alpha-D-galactose [RHEA:22168]
  UDP-N-acetyl-alpha-D-glucosamine = UDP-N-acetyl-alpha-D-galactosamine [RHEA:20517]
